Organism: Ascobolus immersus RN42. Proteins placed by automatic annotation (unreviewed entries).

Member: galactokinase (EC 2.7.1.6). Genes: BJ508DRAFT_322857 (A0A3N4IIF4)
  alpha-D-galactose + ATP = alpha-D-galactose 1-phosphate + ADP + H(+) [RHEA:13553]
Member: UDP-glucose--hexose-1-phosphate uridylyltransferase (EC 2.7.7.12). Genes: BJ508DRAFT_410573 (A0A3N4IRY8)
  alpha-D-galactose 1-phosphate + UDP-alpha-D-glucose = alpha-D-glucose 1-phosphate + UDP-alpha-D-galactose [RHEA:13989]
Member: UDP-glucose 4-epimerase (EC 5.1.3.2). Genes: BJ508DRAFT_220719 (A0A3N4IR79)
  UDP-alpha-D-glucose = UDP-alpha-D-galactose [RHEA:22168]

Pathway: galactose metabolism (carbohydrate metabolism) in Ascobolus immersus RN42.
